Nucleotide metabolism > deoxynucleotides > catabolism
Chara braunii, MapMan bin assignment (PLAZA 5.0)

Identifier: 6.3.3
Parent bin: Nucleotide metabolism > deoxynucleotides
Child terms with annotated genes: Nucleotide metabolism > deoxynucleotides > catabolism > dCMP deaminase (1); Nucleotide metabolism > deoxynucleotides > catabolism > deoxyuridine triphosphatase (DUT) (3); Nucleotide metabolism > deoxynucleotides > catabolism > deoxyguanidine triphosphatase (VEN4) (1)

Nucleotide metabolism > deoxynucleotides > catabolism > dCMP deaminase (1):
CBR_g19095

Nucleotide metabolism > deoxynucleotides > catabolism > deoxyuridine triphosphatase (DUT) (3):
CBR_g21266, CBR_g21272, CBR_g37457

Nucleotide metabolism > deoxynucleotides > catabolism > deoxyguanidine triphosphatase (VEN4) (1):
CBR_g832
